A KEGG organism pathway
Organism: Hymenobacter tibetensis (Prokaryotes > Bacteria > Bacteroidota > Hymenobacter)
The steps and any description are KEGG's general ones. This genome's genes are matched to them by orthology.

## Reactions
* UDP-N-acetyl-alpha-D-glucosamine => UDP-N-acetyl-3-(1-carboxyvinyl)-D-glucosamine. Phosphoenolpyruvate + UDP-N-acetyl-alpha-D-glucosamine <=> UDP-N-acetyl-3-(1-carboxyvinyl)-D-glucosamine + Orthophosphate (R00660, EC 2.5.1.7). Catalysed by UDP-N-acetylglucosamine 1-carboxyvinyltransferase: murA (MTX78_09665).
* UDP-N-acetyl-3-(1-carboxyvinyl)-D-glucosamine => UDP-N-acetylmuramate. UDP-N-acetylmuramate + NAD+ <=> UDP-N-acetyl-3-(1-carboxyvinyl)-D-glucosamine + NADH + H+ (R03191, EC 1.3.1.98). Catalysed by UDP-N-acetylmuramate dehydrogenase: murB (MTX78_13095).
* UDP-N-acetylmuramate => UDP-N-acetylmuramoyl-L-alanine. ATP + UDP-N-acetylmuramate + L-Alanine <=> ADP + Orthophosphate + UDP-N-acetylmuramoyl-L-alanine (R03193, EC 6.3.2.8). Catalysed by UDP-N-acetylmuramate--alanine ligase: murC (MTX78_06920).
* UDP-N-acetylmuramoyl-L-alanine => UDP-N-acetylmuramoyl-L-alanyl-D-glutamate. ATP + UDP-N-acetylmuramoyl-L-alanine + D-Glutamate <=> ADP + Orthophosphate + UDP-N-acetylmuramoyl-L-alanyl-D-glutamate (R02783, EC 6.3.2.9). Catalysed by UDP-N-acetylmuramoylalanine--D-glutamate ligase: murD (MTX78_06905).
* UDP-N-acetylmuramoyl-L-alanyl-gamma-D-glutamyl-L-lysine + D-Alanyl-D-alanine => UDPMurNAc(oyl-L-Ala-D-gamma-Glu-L-Lys-D-Ala-D-Ala). ATP + UDP-N-acetylmuramoyl-L-alanyl-gamma-D-glutamyl-L-lysine + D-Alanyl-D-alanine <=> ADP + Orthophosphate + UDPMurNAc(oyl-L-Ala-D-gamma-Glu-L-Lys-D-Ala-D-Ala) (R04573, EC 6.3.2.10). Catalysed by Alr-MurF fusion protein: MTX78_02245; UDP-N-acetylmuramoyl-tripeptide--D-alanyl-D-alanine ligase: MTX78_20765.
* UDPMurNAc(oyl-L-Ala-D-gamma-Glu-L-Lys-D-Ala-D-Ala) + di-trans,poly-cis-Undecaprenyl phosphate => MurAc(oyl-L-Ala-D-gamma-Glu-L-Lys-D-Ala-D-Ala)-diphospho-undecaprenol. UDPMurNAc(oyl-L-Ala-D-gamma-Glu-L-Lys-D-Ala-D-Ala) + di-trans,poly-cis-Undecaprenyl phosphate <=> UMP + MurAc(oyl-L-Ala-D-gamma-Glu-L-Lys-D-Ala-D-Ala)-diphospho-undecaprenol (R05629, EC 2.7.8.13). Catalysed by phospho-N-acetylmuramoyl-pentapeptide-transferase: mraY (MTX78_06900).
* MurAc(oyl-L-Ala-D-gamma-Glu-L-Lys-D-Ala-D-Ala)-diphospho-undecaprenol => Undecaprenyl-diphospho-N-acetylmuramoyl-(N-acetylglucosamine)-L-alanyl-gamma-D-glutamyl-L-lysyl-D-alanyl-D-alanine. MurAc(oyl-L-Ala-D-gamma-Glu-L-Lys-D-Ala-D-Ala)-diphospho-undecaprenol + UDP-N-acetyl-alpha-D-glucosamine <=> Undecaprenyl-diphospho-N-acetylmuramoyl-(N-acetylglucosamine)-L-alanyl-gamma-D-glutamyl-L-lysyl-D-alanyl-D-alanine + UDP (R05662, EC 2.4.1.227). Catalysed by UDP-N-acetylglucosamine--N-acetylmuramyl-(pentapeptide) pyrophosphoryl-undecaprenol N-acetylglucosamine transferase: murG (MTX78_06915).
* UDP-N-acetylmuramoyl-L-alanyl-D-glutamate => UDP-N-acetylmuramoyl-L-alanyl-gamma-D-glutamyl-meso-2,6-diaminopimelate. ATP + UDP-N-acetylmuramoyl-L-alanyl-D-glutamate + meso-2,6-Diaminoheptanedioate <=> ADP + Orthophosphate + UDP-N-acetylmuramoyl-L-alanyl-gamma-D-glutamyl-meso-2,6-diaminopimelate (R02788, EC 6.3.2.13). Catalysed by UDP-N-acetylmuramoyl-L-alanyl-D-glutamate--2,6-diaminopimelate ligase: MTX78_06895.
* UDP-N-acetylmuramoyl-L-alanyl-gamma-D-glutamyl-meso-2,6-diaminopimelate + D-Alanyl-D-alanine => UDP-N-acetylmuramoyl-L-alanyl-D-glutamyl-6-carboxy-L-lysyl-D-alanyl-D-alanine. ATP + UDP-N-acetylmuramoyl-L-alanyl-gamma-D-glutamyl-meso-2,6-diaminopimelate + D-Alanyl-D-alanine <=> ADP + Orthophosphate + UDP-N-acetylmuramoyl-L-alanyl-D-glutamyl-6-carboxy-L-lysyl-D-alanyl-D-alanine (R04617, EC 6.3.2.10). Catalysed by Alr-MurF fusion protein: MTX78_02245; UDP-N-acetylmuramoyl-tripeptide--D-alanyl-D-alanine ligase: MTX78_20765.
* UDP-N-acetylmuramoyl-L-alanyl-D-glutamyl-6-carboxy-L-lysyl-D-alanyl-D-alanine + di-trans,poly-cis-Undecaprenyl phosphate => Undecaprenyl-diphospho-N-acetylmuramoyl-L-alanyl-D-glutamyl-meso-2,6-diaminopimeloyl-D-alanyl-D-alanine. UDP-N-acetylmuramoyl-L-alanyl-D-glutamyl-6-carboxy-L-lysyl-D-alanyl-D-alanine + di-trans,poly-cis-Undecaprenyl phosphate <=> UMP + Undecaprenyl-diphospho-N-acetylmuramoyl-L-alanyl-D-glutamyl-meso-2,6-diaminopimeloyl-D-alanyl-D-alanine (R05630, EC 2.7.8.13). Catalysed by phospho-N-acetylmuramoyl-pentapeptide-transferase: mraY.
* Undecaprenyl-diphospho-N-acetylmuramoyl-L-alanyl-D-glutamyl-meso-2,6-diaminopimeloyl-D-alanyl-D-alanine => Undecaprenyl-diphospho-N-acetylmuramoyl-(N-acetylglucosamine)-L-alanyl-D-glutamyl-meso-2,6-diaminopimeloyl-D-alanyl-D-alanine. Undecaprenyl-diphospho-N-acetylmuramoyl-L-alanyl-D-glutamyl-meso-2,6-diaminopimeloyl-D-alanyl-D-alanine + UDP-N-acetyl-alpha-D-glucosamine <=> Undecaprenyl-diphospho-N-acetylmuramoyl-(N-acetylglucosamine)-L-alanyl-D-glutamyl-meso-2,6-diaminopimeloyl-D-alanyl-D-alanine + UDP (R05032, EC 2.4.1.227). Catalysed by UDP-N-acetylglucosamine--N-acetylmuramyl-(pentapeptide) pyrophosphoryl-undecaprenol N-acetylglucosamine transferase: murG.
* UDP-N-acetyl-3-(1-carboxyvinyl)-D-glucosamine => UDP-N-acetylmuramate. UDP-N-acetylmuramate + NADP+ <=> UDP-N-acetyl-3-(1-carboxyvinyl)-D-glucosamine + NADPH + H+ (R03192, EC 1.3.1.98). Catalysed by UDP-N-acetylmuramate dehydrogenase: murB.
* D-Alanine <=> D-Alanyl-D-alanine. ATP + 2 D-Alanine <=> ADP + Orthophosphate + D-Alanyl-D-alanine (R01150, EC 6.3.2.4). Catalysed by D-alanine-D-alanine ligase: MTX78_07690, MTX78_15060.
* trans,trans-Farnesyl diphosphate => di-trans,poly-cis-Undecaprenyl diphosphate. trans,trans-Farnesyl diphosphate + 8 Isopentenyl diphosphate <=> di-trans,poly-cis-Undecaprenyl diphosphate + 8 Diphosphate (R06447, EC 2.5.1.31). Catalysed by undecaprenyl diphosphate synthase: MTX78_02360.
* di-trans,poly-cis-Undecaprenyl diphosphate => di-trans,poly-cis-Undecaprenyl phosphate. di-trans,poly-cis-Undecaprenyl diphosphate + H2O <=> di-trans,poly-cis-Undecaprenyl phosphate + Orthophosphate (R05627, EC 3.6.1.27). Catalysed by undecaprenyl-diphosphatase: MTX78_17035; undecaprenyl-diphosphatase: MTX78_11620.

## Other genes on the map
* mtgA (MTX78_10815): monofunctional biosynthetic peptidoglycan transglycosylase [K03814; EC 2.4.99.28]
* MTX78_17915: transglycosylase domain-containing protein [K05366; EC 2.4.99.28, 3.4.16.4]
* MTX78_01955: transglycosylase domain-containing protein [K05366; EC 2.4.99.28, 3.4.16.4]
* pbpC (MTX78_04190): penicillin-binding protein 1C [K05367; EC 2.4.99.28]
* MTX78_10595: peptidoglycan glycosyltransferase [K05515; EC 3.4.16.4]
* MTX78_10605: peptidoglycan glycosyltransferase [K05515; EC 3.4.16.4]
* mrdA (MTX78_03060): penicillin-binding protein 2 [K05515; EC 3.4.16.4]
* MTX78_06890: transpeptidase family protein [K03587; EC 3.4.16.4]
* MTX78_16840: D-alanyl-D-alanine carboxypeptidase [K07259; EC 3.4.16.4, 3.4.21.-]

This pathway is Peptidoglycan biosynthesis - Hymenobacter tibetensis.
KEGG pathway htb00550
Class: Metabolism > Glycan biosynthesis and metabolism
